RNA processing > organelle machinery > post-transcriptional gene expression regulation > plastidial mRNA chaperone (RLSB/BSF)
Aegilops tauschii, MapMan bin assignment (PLAZA 5.0)

Identifier: 16.11.5.1
Parent bin: RNA processing > organelle machinery > post-transcriptional gene expression regulation

Genes assigned to this bin (1):
- AET3Gv20523300
